L-proline degradation into L-glutamate in Sporosarcina pasteurii

Class: Amino-acid degradation. Proteins placed by automatic annotation (unreviewed entries).

Sub-pathway: L-glutamate from L-proline
Step 1 of 2: proline dehydrogenase (EC 1.5.5.2). Genes: fadM_3 (NCTC4822_02448, A0A380C7R8)
  L-proline + a quinone = (S)-1-pyrroline-5-carboxylate + a quinol + H(+) [RHEA:23784]
Step 2 of 2: L-glutamate gamma-semialdehyde dehydrogenase (EC 1.2.1.88). Genes: rocA1 (NCTC4822_02530, A0A380CAK1)
  L-glutamate 5-semialdehyde + NAD(+) + H2O = L-glutamate + NADH + 2 H(+) [RHEA:30235]
